# Photosynthesis > photorespiration > hydroxypyruvate reductase activities > peroxisomal hydroxypyruvate reductase (HPR1)

Organism: Cenchrus purpureus
Source: MapMan bin assignment (PLAZA 5.0)

Genes assigned to this bin (2):
- GWHGAORA014815
- GWHGAORA057893

Identifier: 1.3.6.1
Parent bin: Photosynthesis > photorespiration > hydroxypyruvate reductase activities
